Organism: Natronorubrum texcoconense. Proteins placed by automatic annotation (unreviewed entries).

Sub-pathway: L-tryptophan from chorismate
Step 1 of 5: anthranilate synthase (EC 4.1.3.27). Genes: SAMN04515672_1544 (A0A1G8WXG3), trpE (SAMN04515672_3594, A0A1G9DRX2)
  chorismate + L-glutamine = anthranilate + pyruvate + L-glutamate + H(+) [RHEA:21732]
Step 2 of 5: anthranilate phosphoribosyltransferase (EC 2.4.2.18). Genes: trpD (SAMN04515672_3592, A0A1G9DRX3)
  N-(5-phospho-beta-D-ribosyl)anthranilate + diphosphate = 5-phospho-alpha-D-ribose 1-diphosphate + anthranilate [RHEA:11768]
Step 3 of 5: phosphoribosylanthranilate isomerase (EC 5.3.1.24). Genes: trpF (SAMN04515672_3593, A0A1G9DRT9)
  N-(5-phospho-beta-D-ribosyl)anthranilate = 1-(2-carboxyphenylamino)-1-deoxy-D-ribulose 5-phosphate [RHEA:21540]
Step 4 of 5: indole-3-glycerol-phosphate synthase (EC 4.1.1.48). Genes: trpC (SAMN04515672_1988, A0A1G8Y1S2)
  1-(2-carboxyphenylamino)-1-deoxy-D-ribulose 5-phosphate + H(+) = (1S,2R)-1-C-(indol-3-yl)glycerol 3-phosphate + CO2 + H2O [RHEA:23476]
Step 5 of 5: tryptophan synthase (EC 4.2.1.20). Genes: trpB (SAMN04515672_0339, A0A1G8T6L5), trpB (SAMN04515672_1989, A0A1G8Y1L8), trpA (SAMN04515672_1990, A0A1G8Y2P4)
  (1S,2R)-1-C-(indol-3-yl)glycerol 3-phosphate + L-serine = D-glyceraldehyde 3-phosphate + L-tryptophan + H2O [RHEA:10532]

Not placed at a step:
Member: isochorismate synthase (EC 5.4.4.2). Genes: SAMN04515672_2419 (A0A1G8ZS03)
  chorismate = isochorismate [RHEA:18985]

Pathway: L-tryptophan biosynthesis (amino-acid biosynthesis) in Natronorubrum texcoconense.
